Nucleotide salvage pathway in Bacillus cereus subsp cytotoxis NVH 391 98
Subsystem of AGORA2 Bacillus cereus subsp cytotoxis NVH 391 98, a genome-scale metabolic model of Bacillus cereus subsp cytotoxis NVH 391 98, version 2.01. It holds 4 reactions and 4 genes.

1. Adenine Phosphoribosyltransferase (ADPT), EC 2.4.2.7, 2.4.2.8
   Adenine + 5-Phospho-alpha-D-ribose 1-diphosphate => AMP + Diphosphate  (cytosol)
   Genes: BCER98_RS15765 or BCER98_RS15765

2. Guanine Phosphoribosyltransferase (GUAPRT), EC 2.4.2.22, 2.4.2.7, 2.4.2.8
   Guanine + 5-Phospho-alpha-D-ribose 1-diphosphate => GMP + Diphosphate  (cytosol)
   Genes: hpt or hpt

3. Hypoxanthine Phosphoribosyltransferase (Hypoxanthine) (HXPRT), EC 2.4.2.8
   Hypoxanthine + 5-Phospho-alpha-D-ribose 1-diphosphate => IMP + Diphosphate  (cytosol)
   Genes: hpt or hpt

4. uracil phosphoribosyltransferase (UPPRT), EC 2.4.2.9
   5-Phospho-alpha-D-ribose 1-diphosphate + uracil => Diphosphate + UMP  (cytosol)
   Genes: (upp or upp or pyrR) and pyrR